A KEGG organism pathway
Organism: Faecalibacterium wellingii (Prokaryotes > Bacteria > Clostridia > Faecalibacterium)
Genes are placed on KEGG's reference pathway by orthology. The organism may not use every step.
Only part of this genome's gene assignments is listed here.

Genes:
- secA (MTP37_04380): preprotein translocase subunit SecA [K03070; EC 7.4.2.8]
- secE (MTP37_10210): preprotein translocase subunit SecE [K03073]
- secG (MTP37_06850): preprotein translocase subunit SecG [K03075]
- secY (MTP37_11955): preprotein translocase subunit SecY [K03076]
- ffh (MTP37_02770): signal recognition particle subunit SRP54 [K03106; EC 3.6.5.4]
- ftsY (MTP37_04275): fused signal recognition particle receptor [K03110]
- tatA (MTP37_11715): twin-arginine translocase TatA/TatE family subunit [K03116]
- tatC (MTP37_11710): sec-independent protein translocase protein TatC [K03118]
- yajC (MTP37_07030): preprotein translocase subunit YajC [K03210]
- MTP37_13050: YidC/Oxa1 family membrane protein insertase [K03217]
- secF (MTP37_06660): SecD/SecF fusion protein [K12257]

The pathway described above: Bacterial secretion system - Faecalibacterium wellingii
KEGG pathway fah03070
Class: Environmental Information Processing > Membrane transport

Gram-negative bacteria secrete a wide range of proteins whose functions include biogenesis of organelles, such as pilli and flagella, nutrient acquisition, virulence, and efflux of drugs and other toxins. Six distinct secretion systems have been shown to mediate protein export through the inner and outer membranes of Gram-negative bacteria. These pathways are highly conserved throughout the Gram-negative bacterial species. In Gram-positive bacteria, secreted proteins are commonly translocated across the single membrane by the Sec pathway or the two-arginine (Tat) pathway.
